Organism: Entomomonas moraniae. Proteins placed by automatic annotation (unreviewed entries).

Sub-pathway: dimethylallyl diphosphate from (2E)-4-hydroxy-3-methylbutenyl diphosphate
Step 1 of 1: 4-hydroxy-3-methylbut-2-enyl diphosphate reductase (EC 1.17.7.4). Genes: ispH (DM558_09655, A0A3S9XF16)
  dimethylallyl diphosphate + 2 oxidized [2Fe-2S]-[ferredoxin] + H2O = (2E)-4-hydroxy-3-methylbut-2-enyl diphosphate + 2 reduced [2Fe-2S]-[ferredoxin] + 2 H(+) [RHEA:24825]
  isopentenyl diphosphate + 2 oxidized [2Fe-2S]-[ferredoxin] + H2O = (2E)-4-hydroxy-3-methylbut-2-enyl diphosphate + 2 reduced [2Fe-2S]-[ferredoxin] + 2 H(+) [RHEA:24488]

Pathway: dimethylallyl diphosphate biosynthesis (isoprenoid biosynthesis) in Entomomonas moraniae.
